Organism: Cucumis sativus L.
Source: MapMan bin assignment (PLAZA 5.0)

Genes assigned to this bin (2):
- CsaV3_3G046850
- CsaV3_4G000020

MapMan bin: Protein biosynthesis > aminoacyl-tRNA synthetase activities > aspartate-tRNA ligase
Identifier: 17.2.4
Parent bin: Protein biosynthesis > aminoacyl-tRNA synthetase activities
